1,4-dihydroxy-2-naphthoate biosynthesis in Herbiconiux flava

Class: Quinol/quinone metabolism. Proteins placed by automatic annotation (unreviewed entries).

Sub-pathway: 1,4-dihydroxy-2-naphthoate from chorismate
Step 2 of 7: 2-succinyl-5-enolpyruvyl-6-hydroxy-3-cyclohexene-1-carboxylic-acid synthase (EC 2.2.1.9). Genes: menD (BJ984_001185, A0A852SMI7)
  isochorismate + 2-oxoglutarate + H(+) = 5-enolpyruvoyl-6-hydroxy-2-succinyl-cyclohex-3-ene-1-carboxylate + CO2 [RHEA:25593]
Step 4 of 7: o-succinylbenzoate synthase (EC 4.2.1.113). Genes: menC (BJ984_001179, A0A852SMI2)
  (1R,6R)-6-hydroxy-2-succinyl-cyclohexa-2,4-diene-1-carboxylate = 2-succinylbenzoate + H2O [RHEA:10196]
Step 6 of 7: 1,4-dihydroxy-2-naphthoyl-CoA synthase (EC 4.1.3.36). Genes: menB (BJ984_001180, A0A852SMI1)
  2-succinylbenzoyl-CoA + H(+) = 1,4-dihydroxy-2-naphthoyl-CoA + H2O [RHEA:26562]

Not placed at a step:
Other members. Genes: BJ984_000153 (A0A852SJW6)
